Organism: Rhodospirillum rubrum ATCC 11170. Proteins placed by automatic annotation (unreviewed entries).

Sub-pathway: CDP-diacylglycerol from sn-glycerol 3-phosphate
Step 3 of 3: phosphatidate cytidylyltransferase (EC 2.7.7.41). Genes: Rru_A1591 (Q2RU04)
  a 1,2-diacyl-sn-glycero-3-phosphate + CTP + H(+) = a CDP-1,2-diacyl-sn-glycerol + diphosphate [RHEA:16229]

Pathway: CDP-diacylglycerol biosynthesis (phospholipid metabolism) in Rhodospirillum rubrum ATCC 11170.
